MapMan bin: Cytoskeleton organisation > microfilament network > myosin microfilament-based motor protein activities > myosin adaptor protein *(MadA)
Species: Solanum tuberosum
Database: MapMan bin assignment (Mercator4 v7, UniTato)
Identifier: 20.2.4.4
Parent bin: Cytoskeleton organisation > microfilament network > myosin microfilament-based motor protein activities

Genes assigned to this bin (5):
Soltu.DM.09G013790, Soltu.DM.09G014150, Soltu.DM.10G018390, Soltu.DM.09G014160, Soltu.DM.06G000610
